Organism: Marinobacter psychrophilus. Proteins placed by automatic annotation (unreviewed entries).

Sub-pathway: L-homocysteine from S-adenosyl-L-homocysteine
Step 1 of 1: adenosylhomocysteinase (EC 3.13.2.1). Genes: ahcY (ABA45_14700, A0A0H4I3D4)
  S-adenosyl-L-homocysteine + H2O = L-homocysteine + adenosine [RHEA:21708]

Pathway: L-homocysteine biosynthesis (amino-acid biosynthesis) in Marinobacter psychrophilus.
